Protein homeostasis > proteolysis > serine-type peptidase activities > S49-class plastidial protease (SppA)
Populus trichocarpa, MapMan bin assignment (PLAZA 5.0)

Identifier: 19.4.2.5
Parent bin: Protein homeostasis > proteolysis > serine-type peptidase activities

Genes assigned to this bin (1):
- LOC7453871 (serine protease SPPA, chloroplastic)
